Organism: Roseivivax isoporae LMG 25204. Proteins placed by automatic annotation (unreviewed entries).

Sub-pathway: pyridoxine 5'-phosphate from D-erythrose 4-phosphate
Step 4 of 5: 4-hydroxythreonine-4-phosphate dehydrogenase (EC 1.1.1.262). Genes: pdxA (RISW2_07710, X7FCZ7)
  4-(phosphooxy)-L-threonine + NAD(+) = 3-amino-2-oxopropyl phosphate + CO2 + NADH [RHEA:32275]
Step 5 of 5: pyridoxine 5'-phosphate synthase (EC 2.6.99.2). Genes: pdxJ (RISW2_17410, X7F2H1)
  3-amino-2-oxopropyl phosphate + 1-deoxy-D-xylulose 5-phosphate = pyridoxine 5'-phosphate + phosphate + 2 H2O + H(+) [RHEA:15265]

Pathway: pyridoxine 5'-phosphate biosynthesis (cofactor biosynthesis) in Roseivivax isoporae LMG 25204.
